Peptidoglycan recycling in Aquamicrobium defluvii

Class: Cell wall biogenesis. Proteins placed by automatic annotation (unreviewed entries).

Member: anhydro-N-acetylmuramic acid kinase (EC 2.7.1.170). Genes: anmK (DES43_11374, A0A011TBS8)
  1,6-anhydro-N-acetyl-beta-muramate + ATP + H2O = N-acetyl-D-muramate 6-phosphate + ADP + H(+) [RHEA:24952]
